Valine, leucine and isoleucine biosynthesis - Fulvivirga ulvae
KEGG pathway fua00290
Organism: Fulvivirga ulvae (Prokaryotes > Bacteria > Bacteroidota > Fulvivirga)
Derived from the reference map by orthology, which does not show that the pathway is active here.
Class: Metabolism > Amino acid metabolism

Leucine biosynthesis, 2-oxoisovalerate => 2-oxoisocaproate (module M00432, complete in this genome)
(1) 3-Methyl-2-oxobutanoic acid + Acetyl-CoA => alpha-Isopropylmalate. alpha-Isopropylmalate + CoA <=> Acetyl-CoA + 3-Methyl-2-oxobutanoic acid + H2O (R01213, EC 2.3.3.13). Catalysed by 2-isopropylmalate synthase: LVD17_03485.
(2) alpha-Isopropylmalate <=> (2R,3S)-3-Isopropylmalate. alpha-Isopropylmalate <=> 2-Isopropylmaleate + H2O (R03968, EC 4.2.1.33). Catalysed by 3-isopropylmalate/(R)-2-methylmalate dehydratase large subunit: leuC (LVD17_03480); 3-isopropylmalate/(R)-2-methylmalate dehydratase small subunit: leuD (LVD17_03475). Then: (2R,3S)-3-Isopropylmalate <=> 2-Isopropylmaleate + H2O (R04001, EC 4.2.1.33). Catalysed by 3-isopropylmalate/(R)-2-methylmalate dehydratase large subunit: leuC; 3-isopropylmalate/(R)-2-methylmalate dehydratase small subunit: leuD.
(3) (2R,3S)-3-Isopropylmalate => 4-Methyl-2-oxopentanoate. (2R,3S)-3-Isopropylmalate + NAD+ <=> (2S)-2-Isopropyl-3-oxosuccinate + NADH + H+ (R04426, EC 1.1.1.85). Catalysed by 3-isopropylmalate dehydrogenase: leuB (LVD17_03470). Then: 4-Methyl-2-oxopentanoate + CO2 <=> (2S)-2-Isopropyl-3-oxosuccinate (R01652). Non-enzymatic.

Valine/isoleucine biosynthesis, pyruvate => valine / 2-oxobutanoate => isoleucine (module M00019, partly present)
(1) Pyruvate => (S)-2-Acetolactate. (S)-2-Acetolactate + CO2 <=> 2 Pyruvate (R00226, EC 2.2.1.6). Catalysed by acetolactate synthase I/II/III large subunit: ilvB (LVD17_03455).
(2) (S)-2-Acetolactate <=> 3-Hydroxy-3-methyl-2-oxobutanoic acid (R05071, EC 1.1.1.86). Catalysed by ketol-acid reductoisomerase: ilvC (LVD17_03445).
(3) 3-Hydroxy-3-methyl-2-oxobutanoic acid <=> (R)-2,3-Dihydroxy-3-methylbutanoate. (R)-2,3-Dihydroxy-3-methylbutanoate + NADP+ <=> 3-Hydroxy-3-methyl-2-oxobutanoic acid + NADPH + H+ (R04440, EC 1.1.1.86). Catalysed by ketol-acid reductoisomerase: ilvC.
Alternative to steps 2-3: (S)-2-Acetolactate => (R)-2,3-Dihydroxy-3-methylbutanoate. (R)-2,3-Dihydroxy-3-methylbutanoate + NADP+ <=> (S)-2-Acetolactate + NADPH + H+ (R04439, EC 1.1.1.86). Catalysed by ketol-acid reductoisomerase: ilvC.
(4) (R)-2,3-Dihydroxy-3-methylbutanoate => 3-Methyl-2-oxobutanoic acid. (R)-2,3-Dihydroxy-3-methylbutanoate <=> 3-Methyl-2-oxobutanoic acid + H2O (R04441, EC 4.2.1.9). Catalysed by dihydroxy-acid dehydratase: ilvD (LVD17_03460).
(5) 3-Methyl-2-oxobutanoic acid => L-Valine. L-Valine + 2-Oxoglutarate <=> 3-Methyl-2-oxobutanoic acid + L-Glutamate (R01214, EC 2.6.1.42). Catalysed by branched-chain amino acid aminotransferase: LVD17_03465, LVD17_04125, LVD17_08610, LVD17_14065.
(6) New starting compound: 2-Oxobutanoate => (S)-2-Aceto-2-hydroxybutanoate. Pyruvate + 2-Oxobutanoate <=> (S)-2-Aceto-2-hydroxybutanoate + CO2 (R08648, EC 2.2.1.6). Catalysed by acetolactate synthase I/II/III large subunit: ilvB.
(7) (S)-2-Aceto-2-hydroxybutanoate <=> (R)-3-Hydroxy-3-methyl-2-oxopentanoate (R05069, EC 1.1.1.86). Catalysed by ketol-acid reductoisomerase: ilvC.
(8) (R)-3-Hydroxy-3-methyl-2-oxopentanoate <=> (R)-2,3-Dihydroxy-3-methylpentanoate. (R)-2,3-Dihydroxy-3-methylpentanoate + NADP+ <=> (R)-3-Hydroxy-3-methyl-2-oxopentanoate + NADPH + H+ (R05068, EC 1.1.1.86). Catalysed by ketol-acid reductoisomerase: ilvC.
(9) (R)-2,3-Dihydroxy-3-methylpentanoate => (S)-3-Methyl-2-oxopentanoic acid. (R)-2,3-Dihydroxy-3-methylpentanoate <=> (S)-3-Methyl-2-oxopentanoic acid + H2O (R05070, EC 4.2.1.9). Catalysed by dihydroxy-acid dehydratase: ilvD.
(10) (S)-3-Methyl-2-oxopentanoic acid => L-Isoleucine. L-Isoleucine + 2-Oxoglutarate <=> (S)-3-Methyl-2-oxopentanoic acid + L-Glutamate (R02199, EC 2.6.1.42). Catalysed by branched-chain amino acid aminotransferase: LVD17_03465, LVD17_04125, LVD17_08610, LVD17_14065.

Isoleucine biosynthesis, pyruvate => 2-oxobutanoate (module M00535, partly present)
(1) Pyruvate => (R)-2-Methylmalate. Reaction R07399. No gene is listed for this step.
(2) (R)-2-Methylmalate => 2-Methylmaleate. (R)-2-Methylmalate <=> 2-Methylmaleate + H2O (R03896, EC 4.2.1.35). Catalysed by 3-isopropylmalate/(R)-2-methylmalate dehydratase large subunit: leuC; 3-isopropylmalate/(R)-2-methylmalate dehydratase small subunit: leuD.
(3) 2-Methylmaleate => D-erythro-3-Methylmalate. 2-Methylmaleate + H2O <=> D-erythro-3-Methylmalate (R03898, EC 4.2.1.35). Catalysed by 3-isopropylmalate/(R)-2-methylmalate dehydratase large subunit: leuC; 3-isopropylmalate/(R)-2-methylmalate dehydratase small subunit: leuD.
(4) D-erythro-3-Methylmalate => 2-Oxobutanoate. 2-Oxobutanoate + CO2 + NADH + H+ <=> D-erythro-3-Methylmalate + NAD+ (R00994, EC 1.1.1.85). Catalysed by 3-isopropylmalate dehydrogenase: leuB.

Further reactions
L-Threonine => 2-Oxobutanoate. L-Threonine <=> 2-Oxobutanoate + Ammonia (R00996, EC 4.3.1.19). Catalysed by threonine dehydratase: LVD17_07690.
3-Methyl-2-oxobutanoic acid => L-Valine. L-Valine + H2O + NAD+ <=> 3-Methyl-2-oxobutanoic acid + Ammonia + NADH + H+ (R01434, EC 1.4.1.9). Catalysed by leucine dehydrogenase: LVD17_08405.
(S)-3-Methyl-2-oxopentanoic acid => L-Isoleucine. L-Isoleucine + NAD+ + H2O <=> (S)-3-Methyl-2-oxopentanoic acid + Ammonia + NADH + H+ (R02196, EC 1.4.1.9). Catalysed by leucine dehydrogenase: LVD17_08405.
L-Leucine <=> 4-Methyl-2-oxopentanoate. L-Leucine + H2O + NAD+ <=> 4-Methyl-2-oxopentanoate + Ammonia + NADH + H+ (R01088, EC 1.4.1.9). Catalysed by leucine dehydrogenase: LVD17_08405.
L-Leucine <=> 4-Methyl-2-oxopentanoate. L-Leucine + 2-Oxoglutarate <=> 4-Methyl-2-oxopentanoate + L-Glutamate (R01090, EC 2.6.1.42). Catalysed by branched-chain amino acid aminotransferase: LVD17_03465, LVD17_04125, LVD17_08610, LVD17_14065.

Modules complete in this genome
Leucine biosynthesis, 2-oxoisovalerate => 2-oxoisocaproate (M00432)
